Polypeptide chain elongation in Clostridium fungisolvens

Class: Protein biosynthesis. Proteins placed by automatic annotation (unreviewed entries).

Other members. Genes: efp (bsdtw1_02816, A0A6V8SJH2)
